AMP biosynthesis via salvage pathway in Oryza glumipatula

Class: Purine metabolism. Proteins placed by automatic annotation (unreviewed entries).

Sub-pathway: AMP from adenine
Step 1 of 1: adenine phosphoribosyltransferase (EC 2.4.2.7). Genes: OGLUM02G24340 (A0A0D9YUW8), OGLUM04G17920 (A0A0D9ZMU4), OGLUM07G13550 (A0A0E0AJR0), OGLUM09G03750 (A0A0E0B0J1), OGLUM09G03840 (A0A0E0B0K3)
  AMP + diphosphate = 5-phospho-alpha-D-ribose 1-diphosphate + adenine [RHEA:16609]

Sub-pathway: AMP from adenosine
Step 1 of 1: adenosine kinase (EC 2.7.1.20). Genes: OGLUM02G25060 (A0A0D9YV69), OGLUM04G18870 (A0A0D9ZN70)
  adenosine + ATP = AMP + ADP + H(+) [RHEA:20824]
